MapMan bin: Multi-process regulation > Programmed Cell Death (PCD) system > CPR5-CKI signalling pathway > cyclin-dependent kinase inhibitor (SIM)
Species: Citrus clementina
Database: MapMan bin assignment (PLAZA 5.0)
Identifier: 27.2.9.2
Parent bin: Multi-process regulation > Programmed Cell Death (PCD) system > CPR5-CKI signalling pathway

Genes assigned to this bin (3):
- Ciclev10033091m.g
- LOC18034125 (cyclin-dependent protein kinase inhibitor SMR2)
- LOC18043455 (uncharacterized LOC18043455)
